Adenosylcobalamin biosynthesis in Croceibacter atlanticus HTCC2559

Class: Cofactor biosynthesis. Proteins placed by automatic annotation (unreviewed entries).

Sub-pathway: adenosylcobalamin from cob(II)yrinate a,c-diamide
Step 2 of 7: corrinoid adenosyltransferase (EC 2.5.1.17). Genes: CA2559_09091 (A3UC26)
  2 cob(II)alamin + reduced [electron-transfer flavoprotein] + 2 ATP = 2 adenosylcob(III)alamin + 2 triphosphate + oxidized [electron-transfer flavoprotein] + 3 H(+) [RHEA:28671]
  2 cob(II)yrinate a,c diamide + reduced [electron-transfer flavoprotein] + 2 ATP = 2 adenosylcob(III)yrinate a,c-diamide + 2 triphosphate + oxidized [electron-transfer flavoprotein] + 3 H(+) [RHEA:11528]
